Pathway: Aminobenzoate degradation - Lactococcus petauri
KEGG pathway lpet00627
Organism: Lactococcus petauri (Prokaryotes > Bacteria > Bacilli > Lactococcus)
Projected from a reference pathway through KEGG orthologs, so not all of it need apply to this organism.
Only part of this genome's gene assignments is listed here.
Class: Metabolism > Xenobiotics biodegradation and metabolism

[Reactions]
  Benzoyl phosphate => Benzoate. Benzoyl phosphate + H2O <=> Benzoate + Orthophosphate (R01421, EC 3.6.1.7). Catalysed by acylphosphatase: yccX (lgb_01531).
  Benzamide => Benzoate. Benzamide + H2O <=> Benzoate + Ammonia (R05590, EC 3.5.1.4). Catalysed by amidase: nylA (lgb_00976).
